Pathway: Folate biosynthesis - Biomphalaria glabrata (bloodfluke planorb)
KEGG pathway bgt00790
Organism: Biomphalaria glabrata (bloodfluke planorb) (Eukaryotes > Animals > other Protostomes > Mollusks)
Projected from a reference pathway through KEGG orthologs, so not all of it need apply to this organism.
Only part of this genome's gene assignments is listed here.
Class: Metabolism > Metabolism of cofactors and vitamins

Tetrahydrobiopterin biosynthesis, GTP => BH4 (module M00842, complete in this genome):
1) GTP => Formamidopyrimidine nucleoside triphosphate. GTP + H2O <=> Formamidopyrimidine nucleoside triphosphate (R00428, EC 3.5.4.16). Catalysed by GTP cyclohydrolase IA: 106057118, 106059893.
2) Formamidopyrimidine nucleoside triphosphate => 2,5-Diaminopyrimidine nucleoside triphosphate. Formamidopyrimidine nucleoside triphosphate + H2O <=> 2,5-Diaminopyrimidine nucleoside triphosphate + Formate (R05046, EC 3.5.4.16). Catalysed by GTP cyclohydrolase IA: 106057118, 106059893.
3) 2,5-Diaminopyrimidine nucleoside triphosphate <=> 2,5-Diamino-6-(5'-triphosphoryl-3',4'-trihydroxy-2'-oxopentyl)-amino-4-oxopyrimidine (R05048, EC 3.5.4.16). Catalysed by GTP cyclohydrolase IA: 106057118, 106059893.
4) 2,5-Diamino-6-(5'-triphosphoryl-3',4'-trihydroxy-2'-oxopentyl)-amino-4-oxopyrimidine => 7,8-Dihydroneopterin 3'-triphosphate. 7,8-Dihydroneopterin 3'-triphosphate + H2O <=> 2,5-Diamino-6-(5'-triphosphoryl-3',4'-trihydroxy-2'-oxopentyl)-amino-4-oxopyrimidine (R04639, EC 3.5.4.16). Catalysed by GTP cyclohydrolase IA: 106057118, 106059893.
5) 7,8-Dihydroneopterin 3'-triphosphate => 6-Pyruvoyltetrahydropterin. 7,8-Dihydroneopterin 3'-triphosphate <=> 6-Pyruvoyltetrahydropterin + Triphosphate (R04286, EC 4.2.3.12). Catalysed by 6-pyruvoyltetrahydropterin/6-carboxytetrahydropterin synthase: 106052289.
6) 6-Pyruvoyltetrahydropterin => Tetrahydrobiopterin. Tetrahydrobiopterin + 2 NADP+ <=> 6-Pyruvoyltetrahydropterin + 2 NADPH + 2 H+ (R08208, EC 1.1.1.153). Catalysed by sepiapterin reductase: 106078333.

Molybdenum cofactor biosynthesis, GTP => molybdenum cofactor (module M00880, partly present):
1) GTP => (8S)-3',8-Cyclo-7,8-dihydroguanosine 5'-triphosphate. GTP + S-Adenosyl-L-methionine + Reduced acceptor <=> (8S)-3',8-Cyclo-7,8-dihydroguanosine 5'-triphosphate + 5'-Deoxyadenosine + L-Methionine + Acceptor (R09394, EC 4.1.99.22). Catalysed by GTP 3',8-cyclase / cyclic pyranopterin monophosphate synthase: 106075985.
2) (8S)-3',8-Cyclo-7,8-dihydroguanosine 5'-triphosphate => Precursor Z. (8S)-3',8-Cyclo-7,8-dihydroguanosine 5'-triphosphate + H2O <=> Precursor Z + Diphosphate (R11372, EC 4.6.1.17). Catalysed by GTP 3',8-cyclase / cyclic pyranopterin monophosphate synthase: 106075985.
3) Precursor Z => Molybdopterin. Precursor Z + 2 Thiocarboxy-[sulfur-carrier protein] <=> Molybdopterin + 2 Sulfur-carrier protein (R09395, EC 2.8.1.12). Catalysed by molybdopterin synthase catalytic subunit: 106072984.
4) Molybdopterin => Adenylated molybdopterin. Reaction R09726.
5) Adenylated molybdopterin => Molybdoenzyme molybdenum cofactor. Reaction R09735.

Further reactions:
* 7,8-Dihydroneopterin 3'-triphosphate => 7,8-Dihydroneopterin. 7,8-Dihydroneopterin 3'-triphosphate + 3 H2O <=> 7,8-Dihydroneopterin + 3 Orthophosphate (R04620, EC 3.1.3.1). Catalysed by alkaline phosphatase: 106056056, 106056081, 106056082, 106057433, 106062023, 106077359.
* Dihydropteroate => Dihydrofolate. ATP + Dihydropteroate + L-Glutamate <=> ADP + Orthophosphate + Dihydrofolate (R02237, EC 6.3.2.12). Catalysed by dihydrofolate synthase: 106060686.
* 7,8-Dihydroneopterin 3'-triphosphate => 6-Carboxy-5,6,7,8-tetrahydropterin. 7,8-Dihydroneopterin 3'-triphosphate + H2O <=> 6-Carboxy-5,6,7,8-tetrahydropterin + Acetaldehyde + Triphosphate (R09959, EC 4.1.2.50). Catalysed by 6-pyruvoyltetrahydropterin/6-carboxytetrahydropterin synthase: 106052289.
* 6-Pyruvoyltetrahydropterin => 6-Lactoyl-5,6,7,8-tetrahydropterin. 6-Lactoyl-5,6,7,8-tetrahydropterin + NADP+ <=> 6-Pyruvoyltetrahydropterin + NADPH + H+ (R04285, EC 1.1.1.184, 1.1.1.21). Catalysed by aldehyde reductase: 106050775; carbonyl reductase 1: 106057936, 106063805, 106063807, 106069432.
* 6-Lactoyl-5,6,7,8-tetrahydropterin => Tetrahydrobiopterin. Tetrahydrobiopterin + NADP+ <=> 6-Lactoyl-5,6,7,8-tetrahydropterin + NADPH + H+ (R01813, EC 1.1.1.153). Catalysed by sepiapterin reductase: 106078333.
* 4a-Hydroxytetrahydrobiopterin => Dihydrobiopterin. 4a-Hydroxytetrahydrobiopterin <=> Dihydrobiopterin + H2O (R04734, EC 4.2.1.96). Catalysed by 4a-hydroxytetrahydrobiopterin dehydratase: 106059880.
* Dihydrobiopterin <=> Tetrahydrobiopterin. Dihydrobiopterin + NADH + H+ <=> Tetrahydrobiopterin + NAD+ (R01793, EC 1.5.1.34). Catalysed by dihydropteridine reductase: 106070483.
* Tetrahydrobiopterin => 4a-Hydroxytetrahydrobiopterin. L-Tyrosine + Tetrahydrobiopterin + Oxygen <=> 3,4-Dihydroxy-L-phenylalanine + 4a-Hydroxytetrahydrobiopterin (R07212, EC 1.14.16.2). Catalysed by tyrosine 3-monooxygenase: 106070594.
* Tetrahydrobiopterin => 4a-Hydroxytetrahydrobiopterin. L-Tryptophan + Tetrahydrobiopterin + Oxygen <=> 5-Hydroxy-L-tryptophan + 4a-Hydroxytetrahydrobiopterin (R07213, EC 1.14.16.4). Catalysed by tryptophan 5-monooxygenase: 106070864.
* Dihydrobiopterin <=> Tetrahydrobiopterin. Dihydrobiopterin + NADPH + H+ <=> Tetrahydrobiopterin + NADP+ (R01794, EC 1.5.1.34). Catalysed by dihydropteridine reductase: 106070483.
* Sepiapterin => 7,8-Dihydrobiopterin. 7,8-Dihydrobiopterin + NADP+ <=> Sepiapterin + NADPH + H+ (R02975, EC 1.1.1.153, 1.1.1.184). Catalysed by sepiapterin reductase: 106078333; carbonyl reductase 1: 106057936, 106063805, 106063807, 106069432.
* 6-Pyruvoyltetrahydropterin => 6-(1'-Hydroxy-2'-oxopropyl)-tetrahydropterin. 6-(1'-Hydroxy-2'-oxopropyl)-tetrahydropterin + NADP+ <=> 6-Pyruvoyltetrahydropterin + NADPH + H+ (R11763, EC 1.1.1.153). Catalysed by sepiapterin reductase: 106078333.
* 6-(1'-Hydroxy-2'-oxopropyl)-tetrahydropterin => Tetrahydrobiopterin. Tetrahydrobiopterin + NADP+ <=> 6-(1'-Hydroxy-2'-oxopropyl)-tetrahydropterin + NADPH + H+ (R11764, EC 1.1.1.21). Catalysed by aldehyde reductase: 106050775.

Modules complete in this genome:
* Tetrahydrobiopterin biosynthesis, GTP => BH4 (M00842)
